A KEGG organism pathway
Organism: Erwinia pyri (Prokaryotes > Bacteria > Enterobacteria > Erwinia)
The steps and any description are KEGG's general ones. This genome's genes are matched to them by orthology.

Genes
nth (Q3V30_09475): (GenBank) endonuclease III [K10773; EC 3.2.2.-, 4.2.99.18]
ung (Q3V30_05415): (GenBank) uracil-DNA glycosylase [K03648; EC 3.2.2.27]
mutY (Q3V30_03925): (GenBank) A/G-specific adenine glycosylase [K03575; EC 3.2.2.31]
mutM (Q3V30_20965): (GenBank) bifunctional DNA-formamidopyrimidine glycosylase/DNA-(apurinic or apyrimidinic site) lyase [K10563; EC 3.2.2.23, 4.2.99.18]
nei (Q3V30_15035): (GenBank) endonuclease VIII [K05522; EC 3.2.2.-, 4.2.99.18]
Q3V30_14910: AlkA N-terminal domain-containing protein [K13529; EC 3.2.2.21]
tag (Q3V30_00115): (GenBank) DNA-3-methyladenine glycosylase I [K01246; EC 3.2.2.20]
Q3V30_18270: DNA-3-methyladenine glycosylase I [K01246; EC 3.2.2.20]
mug (Q3V30_03205): (GenBank) G/U mismatch-specific DNA glycosylase [K03649; EC 3.2.2.28]
xthA (Q3V30_11295): (GenBank) exodeoxyribonuclease III [K01142; EC 3.1.11.2]
nfo (Q3V30_07045): (GenBank) deoxyribonuclease IV [K01151; EC 3.1.21.2]
polA (Q3V30_21145): (GenBank) DNA polymerase I [K02335; EC 2.7.7.7]
recJ (Q3V30_04280): (GenBank) single-stranded-DNA-specific exonuclease RecJ [K07462; EC 3.1.-.-]
ligA (Q3V30_06070): (GenBank) NAD-dependent DNA ligase LigA [K01972; EC 6.5.1.2]
ligB (Q3V30_21040): (GenBank) NAD-dependent DNA ligase LigB [K01972; EC 6.5.1.2]

This pathway is Base excision repair - Erwinia pyri.
KEGG pathway epi03410
Class: Genetic Information Processing > Replication and repair

Base excision repair (BER) is the predominant DNA damage repair pathway for the processing of small base lesions, derived from oxidation and alkylation damages. BER is normally defined as DNA repair initiated by lesion-specific DNA glycosylases and completed by either of the two sub-pathways: short-patch BER where only one nucleotide is replaced and long-patch BER where 2-13 nucleotides are replaced. Each sub-pathway of BER relies on the formation of protein complexes that assemble at the site of the DNA lesion and facilitate repair in a coordinated fashion. This process of complex formation appears to provide an increase in specificity and efficiency to the BER pathway, thereby facilitating the maintenance of genome integrity by preventing the accumulation of highly toxic repair intermediates.
